A KEGG organism pathway
Organism: Cellulophaga algicola (Prokaryotes > Bacteria > Bacteroidota > Cellulophaga)
Derived from the reference map by orthology, which does not show that the pathway is active here.

[Reactions]
  alpha-Aminopropiononitrile => Alanine. alpha-Aminopropiononitrile + 2 H2O <=> Alanine + Ammonia (R03542, EC 3.5.5.1). Catalysed by nitrilase: Celal_0969.
  gamma-Amino-gamma-cyanobutanoate => Glutamate. gamma-Amino-gamma-cyanobutanoate + 2 H2O <=> Glutamate + Ammonia (R01887, EC 3.5.5.1). Catalysed by nitrilase: Celal_0969.
  L-Asparagine => L-Aspartate. L-Asparagine + H2O <=> L-Aspartate + Ammonia (R00485, EC 3.5.1.1). Catalysed by L-asparaginase: Celal_2031, Celal_4233.
  3-Cyano-L-alanine => gamma-Glutamyl-beta-cyanoalanine. 3-Cyano-L-alanine + L-Glutamate <=> gamma-Glutamyl-beta-cyanoalanine + H2O (R03970, EC 2.3.2.2). Catalysed by gamma-glutamyltranspeptidase / glutathione hydrolase: Celal_3798.
  3-Aminopropiononitrile => gamma-Glutamyl-beta-aminopropiononitrile. 3-Aminopropiononitrile + L-Glutamate <=> gamma-Glutamyl-beta-aminopropiononitrile + H2O (R03971, EC 2.3.2.2). Catalysed by gamma-glutamyltranspeptidase / glutathione hydrolase: Celal_3798.
  Dhurrin => (S)-4-Hydroxymandelonitrile. Dhurrin + H2O <=> (S)-4-Hydroxymandelonitrile + beta-D-Glucose (R10035, EC 3.2.1.21). Catalysed by beta-glucosidase: Celal_0470, Celal_1802; beta-glucosidase: Celal_0791.
  Glycine <=> L-Serine. 5,10-Methylenetetrahydrofolate + Glycine + H2O <=> Tetrahydrofolate + L-Serine (R00945, EC 2.1.2.1). Catalysed by glycine hydroxymethyltransferase: Celal_3676.
  Prunasin => Mandelonitrile. Prunasin + H2O <=> Mandelonitrile + D-Glucose (R02558, EC 3.2.1.21). Catalysed by beta-glucosidase: Celal_0470, Celal_1802; beta-glucosidase: Celal_0791.
  Amygdalin => Prunasin. Prunasin + D-Glucose <=> Amygdalin + H2O (R02985, EC 3.2.1.21). Catalysed by beta-glucosidase: Celal_0470, Celal_1802; beta-glucosidase: Celal_0791.
  Lotaustralin => (2R)-2-Hydroxy-2-methylbutanenitrile. Lotaustralin + H2O <=> (2R)-2-Hydroxy-2-methylbutanenitrile + beta-D-Glucose (R10039, EC 3.2.1.21). Catalysed by beta-glucosidase: Celal_0470, Celal_1802; beta-glucosidase: Celal_0791.
  Linamarin => Acetone cyanohydrin. Linamarin + H2O <=> Acetone cyanohydrin + beta-D-Glucose (R10040, EC 3.2.1.21). Catalysed by beta-glucosidase: Celal_0470, Celal_1802; beta-glucosidase: Celal_0791.

The pathway described above: Cyanoamino acid metabolism - Cellulophaga algicola
KEGG pathway cao00460
Class: Metabolism > Metabolism of other amino acids
